Pathway: Lysine degradation - Diuraphis noxia (Russian wheat aphid)
KEGG pathway dnx00310
Organism: Diuraphis noxia (Russian wheat aphid) (Eukaryotes > Animals > Insects > other Insecta)
The steps and any description are KEGG's general ones. This genome's genes are matched to them by orthology.
Class: Metabolism > Amino acid metabolism

[Lysine degradation, lysine => saccharopine => acetoacetyl-CoA (module M00032, partly present)]
1. L-Lysine => N6-(L-1,3-Dicarboxypropyl)-L-lysine. N6-(L-1,3-Dicarboxypropyl)-L-lysine + NADP+ + H2O <=> L-Lysine + 2-Oxoglutarate + NADPH + H+ (R00716, EC 1.5.1.8). Catalysed by alpha-aminoadipic semialdehyde synthase: LKRSDH (107166523).
2. N6-(L-1,3-Dicarboxypropyl)-L-lysine <=> L-2-Aminoadipate 6-semialdehyde. N6-(L-1,3-Dicarboxypropyl)-L-lysine + NAD+ + H2O <=> L-Glutamate + L-2-Aminoadipate 6-semialdehyde + NADH + H+ (R02313, EC 1.5.1.9). Catalysed by alpha-aminoadipic semialdehyde synthase: LKRSDH.
3. L-2-Aminoadipate 6-semialdehyde => L-2-Aminoadipate. L-2-Aminoadipate 6-semialdehyde + NAD+ + H2O <=> L-2-Aminoadipate + NADH + H+ (R03102, EC 1.2.1.31). Catalysed by aldehyde dehydrogenase family 7 member A1: Aldh7A1 (107173527). Alternatively: L-2-Aminoadipate 6-semialdehyde + NADP+ + H2O <=> L-2-Aminoadipate + NADPH + H+ (R03103, EC 1.2.1.31). Catalysed by aldehyde dehydrogenase family 7 member A1: Aldh7A1.
4. L-2-Aminoadipate <=> 2-Oxoadipate. L-2-Aminoadipate + 2-Oxoglutarate <=> 2-Oxoadipate + L-Glutamate (R01939, EC 2.6.1.39). Catalysed by kynurenine/2-aminoadipate aminotransferase: 107170518, 107171505.
5. 2-Oxoadipate + Enzyme N6-(lipoyl)lysine => [Dihydrolipoyllysine-residue succinyltransferase] S-glutaryldihydrolipoyllysine. Reaction R01940 or R13166 then R13167. No gene is listed for this step.
6. [Dihydrolipoyllysine-residue succinyltransferase] S-glutaryldihydrolipoyllysine => Glutaryl-CoA. Glutaryl-CoA + Enzyme N6-(dihydrolipoyl)lysine <=> CoA + [Dihydrolipoyllysine-residue succinyltransferase] S-glutaryldihydrolipoyllysine (R02571, EC 2.3.1.61). Catalysed by 2-oxoglutarate dehydrogenase E2 component (dihydrolipoamide succinyltransferase): 107174014.
Alternative to steps 5-6: 2-Oxoadipate => Glutaryl-CoA. 2-Oxoadipate + CoA + NAD+ <=> Glutaryl-CoA + CO2 + NADH + H+ (R01933, EC 1.2.1.-). Catalysed by dihydrolipoyl dehydrogenase: 107173577; 2-oxoglutarate dehydrogenase E2 component (dihydrolipoamide succinyltransferase): 107174014.
7. New starting compound: Enzyme N6-(dihydrolipoyl)lysine => Enzyme N6-(lipoyl)lysine. Enzyme N6-(dihydrolipoyl)lysine + NAD+ <=> Enzyme N6-(lipoyl)lysine + NADH + H+ (R07618, EC 1.8.1.4). Catalysed by dihydrolipoyl dehydrogenase: 107173577.
8. From the product of step 6: Glutaryl-CoA => Crotonoyl-CoA. Glutaryl-CoA + Electron-transferring flavoprotein <=> Crotonoyl-CoA + Reduced electron-transferring flavoprotein + CO2 (R02488, EC 1.3.8.6). Catalysed by glutaryl-CoA dehydrogenase: 107163877.
9. Crotonoyl-CoA => (S)-3-Hydroxybutanoyl-CoA. (S)-3-Hydroxybutanoyl-CoA <=> Crotonoyl-CoA + H2O (R03026, EC 4.2.1.17). Catalysed by enoyl-CoA hydratase: 107167990; enoyl-CoA hydratase / long-chain 3-hydroxyacyl-CoA dehydrogenase: Mtpalpha (107168916).
10. (S)-3-Hydroxybutanoyl-CoA <=> Acetoacetyl-CoA. (S)-3-Hydroxybutanoyl-CoA + NAD+ <=> Acetoacetyl-CoA + NADH + H+ (R01975, EC 1.1.1.35). Catalysed by 3-hydroxyacyl-CoA dehydrogenase: 107169133.

[Further reactions]
Acetoacetyl-CoA => Acetyl-CoA. 2 Acetyl-CoA <=> CoA + Acetoacetyl-CoA (R00238, EC 2.3.1.9). Catalysed by acetyl-CoA C-acetyltransferase: Acat1 (107164291), Acat2 (107173595).
Protein lysine => Procollagen 5-hydroxy-L-lysine. Protein lysine + 2-Oxoglutarate + Oxygen <=> Procollagen 5-hydroxy-L-lysine + Succinate + CO2 (R03376, EC 1.14.11.4). Catalysed by procollagen-lysine,2-oxoglutarate 5-dioxygenase, invertebrate: Plod (107164149).
Procollagen 5-hydroxy-L-lysine => 5-(D-Galactosyloxy)-L-lysine-procollagen. UDP-alpha-D-galactose + Procollagen 5-hydroxy-L-lysine <=> UDP + 5-(D-Galactosyloxy)-L-lysine-procollagen (R03380, EC 2.4.1.50). Catalysed by collagen beta-1,O-galactosyltransferase: 107166801.
L-Hydroxylysine => 5-Phosphooxy-L-lysine. GTP + L-Hydroxylysine <=> GDP + 5-Phosphooxy-L-lysine (R03378, EC 2.7.1.81). Catalysed by hydroxylysine kinase: 107171766.
Protein lysine => Protein N6-methyl-L-lysine. Protein lysine + S-Adenosyl-L-methionine <=> Protein N6-methyl-L-lysine + S-Adenosyl-L-homocysteine (R03875, EC 2.1.1.354, 2.1.1.355, 2.1.1.356, 2.1.1.357, 2.1.1.359, 2.1.1.360, 2.1.1.361, 2.1.1.367). Catalysed by [histone H3]-lysine9 N-methyltransferase (ecotropic virus integration site 1 protein): 107169860; [histone H3]-lysine4 N-trimethyltransferase ASH1L: 107173100; [histone H3]-lysine4 N-trimethyltransferase MLL3: 107162062, 107162063; [histone H3]-lysine4 N-trimethyltransferase MLL5: upSET (107165754); [histone H3]-lysine9 N-trimethyltransferase SUV39H: 107165795, 107173978, Su(var)3-9 (107174002); [histone H3]-lysine4 N-trimethyltransferase SETD1: Set1 (107166856); [histone H3]-lysine36 N-trimethyltransferase: 107165146; [histone H3]-lysine36 N-dimethyltransferase NSD2: 107165982; [histone H3]-lysine4/36 N-trimethyltransferase SMYD: Smyd3 (107165942); [histone H3]-lysine79 N-trimethyltransferase: gpp (107162006); [histone H4]-lysine20 N-methyltransferase SETD8: Set8 (107170040); [histone H3]-lysine27 N-trimethyltransferase EZH2: E(z) (107161946); [histone H3]-lysine36 N-dimethyltransferase SETMAR: 107164244.
Protein N6-methyl-L-lysine => Protein N6,N6-dimethyl-L-lysine. S-Adenosyl-L-methionine + Protein N6-methyl-L-lysine <=> S-Adenosyl-L-homocysteine + Protein N6,N6-dimethyl-L-lysine (R04866, EC 2.1.1.354, 2.1.1.355, 2.1.1.356, 2.1.1.357, 2.1.1.359, 2.1.1.360, 2.1.1.362). Catalysed by [histone H3]-lysine4 N-trimethyltransferase ASH1L: 107173100; [histone H3]-lysine4 N-trimethyltransferase MLL3: 107162062, 107162063; [histone H3]-lysine4 N-trimethyltransferase MLL5: upSET; [histone H3]-lysine9 N-trimethyltransferase SUV39H: 107165795, 107173978, Su(var)3-9; [histone H3]-lysine4 N-trimethyltransferase SETD1: Set1; [histone H3]-lysine36 N-trimethyltransferase: 107165146; [histone H3]-lysine36 N-dimethyltransferase NSD2: 107165982; [histone H3]-lysine4/36 N-trimethyltransferase SMYD: Smyd3; [histone H3]-lysine79 N-trimethyltransferase: gpp; [histone H4]-N-methyl-L-lysine20 N-methyltransferase: 107167420, 107169873, 107170026, 107170623; [histone H3]-lysine27 N-trimethyltransferase EZH2: E(z); [histone H3]-lysine36 N-dimethyltransferase SETMAR: 107164244.
Protein N6,N6-dimethyl-L-lysine => Protein N6,N6,N6-trimethyl-L-lysine. S-Adenosyl-L-methionine + Protein N6,N6-dimethyl-L-lysine <=> S-Adenosyl-L-homocysteine + Protein N6,N6,N6-trimethyl-L-lysine (R04867, EC 2.1.1.354, 2.1.1.355, 2.1.1.356, 2.1.1.359, 2.1.1.360, 2.1.1.366). Catalysed by [histone H3]-lysine4 N-trimethyltransferase ASH1L: 107173100; [histone H3]-lysine4 N-trimethyltransferase MLL3: 107162062, 107162063; [histone H3]-lysine4 N-trimethyltransferase MLL5: upSET; [histone H3]-lysine9 N-trimethyltransferase SUV39H: 107165795, 107173978, Su(var)3-9; [histone H3]-N6,N6-dimethyl-lysine9 N-methyltransferase: egg (107166873), 107167319; [histone H3]-lysine4 N-trimethyltransferase SETD1: Set1; [histone H3]-lysine36 N-trimethyltransferase: 107165146; [histone H3]-lysine36 N-dimethyltransferase NSD2: 107165982; [histone H3]-lysine4/36 N-trimethyltransferase SMYD: Smyd3; [histone H3]-lysine79 N-trimethyltransferase: gpp; [histone H3]-lysine27 N-trimethyltransferase EZH2: E(z).
N6,N6,N6-Trimethyl-L-lysine => (3S)-3-Hydroxy-N6,N6,N6-trimethyl-L-lysine. N6,N6,N6-Trimethyl-L-lysine + 2-Oxoglutarate + Oxygen <=> (3S)-3-Hydroxy-N6,N6,N6-trimethyl-L-lysine + Succinate + CO2 (R03451, EC 1.14.11.8). Catalysed by trimethyllysine dioxygenase: Tmlh (107167220).
4-Trimethylammoniobutanal => 4-Trimethylammoniobutanoate. 4-Trimethylammoniobutanal + NAD+ + H2O <=> 4-Trimethylammoniobutanoate + NADH + H+ (R03283, EC 1.2.1.3). Catalysed by aldehyde dehydrogenase (NAD+): Aldh-III (107162929), 107163697, 107163716, Aldh (107167460); aldehyde dehydrogenase family 7 member A1: Aldh7A1.
4-Trimethylammoniobutanoate => Carnitine. 4-Trimethylammoniobutanoate + 2-Oxoglutarate + Oxygen <=> Carnitine + Succinate + CO2 (R02397, EC 1.14.11.1). Catalysed by gamma-butyrobetaine dioxygenase: 107168661.

[Compounds on the reference map, across all species]
Acetyl-CoA; 2-Oxoglutarate; Glycine; Succinate; L-Lysine; Thiamin diphosphate; Butanoyl-CoA; Acetoacetate; 2-Oxoadipate; Acetoacetyl-CoA; L-Pipecolate; 5-Aminopentanoate; N6-(L-1,3-Dicarboxypropyl)-L-lysine; (S)-2,3,4,5-Tetrahydropyridine-2-carboxylate; Carnitine; Glutarate; Glutaryl-CoA; D-Lysine; Crotonoyl-CoA; L-2-Aminoadipate; 5-Aminopentanamide; (R)-2-Hydroxyglutarate; (3S)-3,6-Diaminohexanoate; (S)-3-Hydroxybutanoyl-CoA; 4-Trimethylammoniobutanal; 4-Trimethylammoniobutanoate; (3S,5S)-3,5-Diaminohexanoate; Procollagen 5-hydroxy-L-lysine; (3S)-3-Hydroxy-N6,N6,N6-trimethyl-L-lysine; Cadaverine; Protein lysine; N6-Acetyl-L-lysine; 5-Acetamidopentanoate; (S)-2-Hydroxyglutarate; 6-Amino-2-oxohexanoate; 5-Oxopentanoate; 5-Phosphooxy-L-lysine; (S)-5-Amino-3-oxohexanoic acid; N6,N6,N6-Trimethyl-L-lysine; D-Lysopine; L-2-Aminoadipate 6-semialdehyde; Delta1-Piperideine-2-carboxylate; 5-(D-Galactosyloxy)-L-lysine-procollagen; (2R,5S)-2,5-Diaminohexanoate; L-3-Aminobutyryl-CoA; Protein N6-methyl-L-lysine; Protein N6,N6-dimethyl-L-lysine; Protein N6,N6,N6-trimethyl-L-lysine; 6-Acetamido-2-oxohexanoate; 2-Amino-5-oxohexanoate; [Dihydrolipoyllysine-residue succinyltransferase] S-glutaryldihydrolipoyllysine; 5-Aminopentanal; Enzyme N6-(lipoyl)lysine; Enzyme N6-(dihydrolipoyl)lysine; L-Hydroxylysine; 4-Carboxy-1-hydroxybutyryl-ThPP

[Related pathways]
Citrate cycle (TCA cycle); Biotin metabolism
